EMBL GEMs Desulfosporosinus meridiei DSM 13257: Anaplerotic Reactions
Organism: Desulfosporosinus meridiei DSM 13257
4 reactions and 3 genes.
The model file names no subsystems; reactions are grouped by the subsystem or pathway that their identifiers have in BiGG, VMH, KEGG or MetaCyc, so a group may be only a fragment of its pathway.

1. Malic enzyme (NAD), EC 1.1.1.39
   L-Malate + NAD+ → CO2 + NADH + Pyruvate  (cytosol)
   Genes: WP_014901190.1

2. Malic enzyme (NADP), EC 1.1.1.40
   L-Malate + NADP+ → CO2 + NADPH + Pyruvate  (cytosol)
   Genes: WP_014901190.1

3. Inorganic diphosphatase, EC 3.6.1.1
   H2O + Diphosphate → H+ + 2 Phosphate  (cytosol)
   Genes: WP_014903840.1

4. Phosphoenolpyruvate carboxykinase, EC 4.1.1.49
   ATP + Oxaloacetate → ADP + CO2 + Phosphoenolpyruvate  (cytosol)
   Genes: WP_014902174.1